L-leucine biosynthesis in Azonexus fungiphilus

Class: Amino-acid biosynthesis. Proteins placed by automatic annotation (unreviewed entries).

Sub-pathway: L-leucine from 3-methyl-2-oxobutanoate
Step 1 of 4: 2-isopropylmalate synthase (EC 2.3.3.13). Genes: leuA (DFR40_1236, A0A495WCC2), leuA (DFR40_1925, A0A495WDQ2)
  3-methyl-2-oxobutanoate + acetyl-CoA + H2O = (2S)-2-isopropylmalate + CoA + H(+) [RHEA:21524]
Step 2 of 4: 3-isopropylmalate dehydratase (EC 4.2.1.33). Genes: leuC (DFR40_1387, A0A495WDS3), leuD (DFR40_1385, A0A495WE63)
  (2R,3S)-3-isopropylmalate = (2S)-2-isopropylmalate [RHEA:32287]
Step 3 of 4: 3-isopropylmalate dehydrogenase (EC 1.1.1.85). Genes: leuB (DFR40_1384, A0A495WCY0)
  (2R,3S)-3-isopropylmalate + NAD(+) = 4-methyl-2-oxopentanoate + CO2 + NADH [RHEA:32271]
Step 4 of 4: branched-chain-amino-acid transaminase (EC 2.6.1.42). Genes: ilvE (DFR40_2444, A0A495VPA5)
  L-isoleucine + 2-oxoglutarate = (S)-3-methyl-2-oxopentanoate + L-glutamate [RHEA:24801]
  L-leucine + 2-oxoglutarate = 4-methyl-2-oxopentanoate + L-glutamate [RHEA:18321]
  L-valine + 2-oxoglutarate = 3-methyl-2-oxobutanoate + L-glutamate [RHEA:24813]
Step 4 of 4: branched-chain-amino-acid transaminase (EC 2.6.1.42). Genes: ilvE (DFR40_3149, A0A495VKY4)
  L-valine + 2-oxoglutarate = 3-methyl-2-oxobutanoate + L-glutamate [RHEA:24813]
  L-isoleucine + 2-oxoglutarate = (S)-3-methyl-2-oxopentanoate + L-glutamate [RHEA:24801]
  L-leucine + 2-oxoglutarate = 4-methyl-2-oxopentanoate + L-glutamate [RHEA:18321]
